# Polyketide sugar unit biosynthesis - Dyella thiooxydans
KEGG pathway dtx00523
Organism: Dyella thiooxydans (Prokaryotes > Bacteria > other Gammaproteobacteria > Dyella)
Projected from a reference pathway through KEGG orthologs, so not all of it need apply to this organism.
Class: Metabolism > Metabolism of terpenoids and polyketides

[dTDP-L-Rha biosynthesis, Glc-1P => dTDP-L-Rha (module M00793, complete in this genome)]
(1) D-Glucose 1-phosphate => dTDP-glucose. dTTP + D-Glucose 1-phosphate <=> Diphosphate + dTDP-glucose (R02328, EC 2.7.7.24). Catalysed by glucose-1-phosphate thymidylyltransferase: ATSB10_36160.
(2) dTDP-glucose => dTDP-4-oxo-6-deoxy-D-glucose. dTDP-glucose <=> dTDP-4-oxo-6-deoxy-D-glucose + H2O (R06513, EC 4.2.1.46). Catalysed by dTDP-glucose 4,6-dehydratase: ATSB10_36170.
(3) dTDP-4-oxo-6-deoxy-D-glucose <=> dTDP-4-dehydro-beta-L-rhamnose (R06514, EC 5.1.3.13). Catalysed by dTDP-4-dehydrorhamnose 3,5-epimerase: ATSB10_36150.
(4) dTDP-4-dehydro-beta-L-rhamnose => dTDP-L-rhamnose. dTDP-L-rhamnose + NADP+ <=> dTDP-4-dehydro-beta-L-rhamnose + NADPH + H+ (R02777, EC 1.1.1.133). Catalysed by dTDP-4-dehydrorhamnose reductase: ATSB10_36140.

[Further reactions]
  dTDP-3,4-dioxo-2,6-dideoxy-D-glucose => dTDP-3-amino-2,3,6-trideoxy-4-keto-D-glucose. dTDP-3,4-dioxo-2,6-dideoxy-D-glucose + L-Glutamate <=> dTDP-3-amino-2,3,6-trideoxy-4-keto-D-glucose + 2-Oxoglutarate (R06631, EC 2.6.1.-). Catalysed by dTDP-3-amino-2,3,6-trideoxy-4-keto-D-glucose/dTDP-3-amino-3,4,6-trideoxy-alpha-D-glucose/dTDP-2,6-dideoxy-D-kanosamine transaminase: ATSB10_36020.
  dTDP-3-oxo-4,6-dideoxy-D-glucose => dTDP-3-amino-3,4,6-trideoxy-D-glucose. dTDP-3-oxo-4,6-dideoxy-D-glucose + L-Glutamate <=> dTDP-3-amino-3,4,6-trideoxy-D-glucose + 2-Oxoglutarate (R06426, EC 2.6.1.106). Catalysed by dTDP-3-amino-2,3,6-trideoxy-4-keto-D-glucose/dTDP-3-amino-3,4,6-trideoxy-alpha-D-glucose/dTDP-2,6-dideoxy-D-kanosamine transaminase: ATSB10_36020.
  dTDP-3-oxo-2,6-dideoxy-D-glucose <=> dTDP-2,6-dideoxy-D-kanosamine (R08928). Catalysed by dTDP-3-amino-2,3,6-trideoxy-4-keto-D-glucose/dTDP-3-amino-3,4,6-trideoxy-alpha-D-glucose/dTDP-2,6-dideoxy-D-kanosamine transaminase: ATSB10_36020.

[Modules complete in this genome]
  dTDP-L-Rha biosynthesis, Glc-1P => dTDP-L-Rha (M00793)
